1-deoxy-D-xylulose 5-phosphate biosynthesis in Orrella dioscoreae

Class: Metabolic intermediate biosynthesis. Proteins placed by automatic annotation (unreviewed entries).

Sub-pathway: 1-deoxy-D-xylulose 5-phosphate from D-glyceraldehyde 3-phosphate and pyruvate
Step 1 of 1: 1-deoxy-D-xylulose-5-phosphate synthase (EC 2.2.1.7). Genes: dxs (ODI_R1586, A0A1C3K8B8)
  D-glyceraldehyde 3-phosphate + pyruvate + H(+) = 1-deoxy-D-xylulose 5-phosphate + CO2 [RHEA:12605]
